Lipoprotein biosynthesis (signal peptide cleavage) in Vibrio palustris

Class: Protein modification. Proteins placed by automatic annotation (unreviewed entries).

Other members. Genes: lspA (VPAL9027_03323, A0A1R4B8N2)
